Pathway: Valine, leucine and isoleucine biosynthesis - Phytophthora infestans
KEGG pathway pif00290
Organism: Phytophthora infestans (Eukaryotes > Protists > Stramenopiles > Oomycetes)
Projected from a reference pathway through KEGG orthologs, so not all of it need apply to this organism.
Class: Metabolism > Amino acid metabolism

[Valine/isoleucine biosynthesis, pyruvate => valine / 2-oxobutanoate => isoleucine (module M00019, partly present)]
1. Pyruvate => (S)-2-Acetolactate. (S)-2-Acetolactate + CO2 <=> 2 Pyruvate (R00226, EC 2.2.1.6). Catalysed by acetolactate synthase I/II/III large subunit: PITG_02740.
2. (S)-2-Acetolactate <=> 3-Hydroxy-3-methyl-2-oxobutanoic acid (R05071, EC 1.1.1.86). Catalysed by ketol-acid reductoisomerase: PITG_02925.
3. 3-Hydroxy-3-methyl-2-oxobutanoic acid <=> (R)-2,3-Dihydroxy-3-methylbutanoate. (R)-2,3-Dihydroxy-3-methylbutanoate + NADP+ <=> 3-Hydroxy-3-methyl-2-oxobutanoic acid + NADPH + H+ (R04440, EC 1.1.1.86). Catalysed by ketol-acid reductoisomerase: PITG_02925.
Alternative to steps 2-3: (S)-2-Acetolactate => (R)-2,3-Dihydroxy-3-methylbutanoate. (R)-2,3-Dihydroxy-3-methylbutanoate + NADP+ <=> (S)-2-Acetolactate + NADPH + H+ (R04439, EC 1.1.1.86). Catalysed by ketol-acid reductoisomerase: PITG_02925.
4. (R)-2,3-Dihydroxy-3-methylbutanoate => 3-Methyl-2-oxobutanoic acid. (R)-2,3-Dihydroxy-3-methylbutanoate <=> 3-Methyl-2-oxobutanoic acid + H2O (R04441, EC 4.2.1.9). Catalysed by dihydroxy-acid dehydratase: PITG_20759, PITG_22685.
5. 3-Methyl-2-oxobutanoic acid => L-Valine. L-Valine + 2-Oxoglutarate <=> 3-Methyl-2-oxobutanoic acid + L-Glutamate (R01214, EC 2.6.1.42). Catalysed by branched-chain amino acid aminotransferase: PITG_15449.
6. New starting compound: 2-Oxobutanoate => (S)-2-Aceto-2-hydroxybutanoate. Pyruvate + 2-Oxobutanoate <=> (S)-2-Aceto-2-hydroxybutanoate + CO2 (R08648, EC 2.2.1.6). Catalysed by acetolactate synthase I/II/III large subunit: PITG_02740.
7. (S)-2-Aceto-2-hydroxybutanoate <=> (R)-3-Hydroxy-3-methyl-2-oxopentanoate (R05069, EC 1.1.1.86). Catalysed by ketol-acid reductoisomerase: PITG_02925.
8. (R)-3-Hydroxy-3-methyl-2-oxopentanoate <=> (R)-2,3-Dihydroxy-3-methylpentanoate. (R)-2,3-Dihydroxy-3-methylpentanoate + NADP+ <=> (R)-3-Hydroxy-3-methyl-2-oxopentanoate + NADPH + H+ (R05068, EC 1.1.1.86). Catalysed by ketol-acid reductoisomerase: PITG_02925.
9. (R)-2,3-Dihydroxy-3-methylpentanoate => (S)-3-Methyl-2-oxopentanoic acid. (R)-2,3-Dihydroxy-3-methylpentanoate <=> (S)-3-Methyl-2-oxopentanoic acid + H2O (R05070, EC 4.2.1.9). Catalysed by dihydroxy-acid dehydratase: PITG_20759, PITG_22685.
10. (S)-3-Methyl-2-oxopentanoic acid => L-Isoleucine. L-Isoleucine + 2-Oxoglutarate <=> (S)-3-Methyl-2-oxopentanoic acid + L-Glutamate (R02199, EC 2.6.1.42). Catalysed by branched-chain amino acid aminotransferase: PITG_15449.

[Further reactions]
L-Threonine => 2-Oxobutanoate. L-Threonine <=> 2-Oxobutanoate + Ammonia (R00996, EC 4.3.1.19). Catalysed by threonine dehydratase: PITG_07283, PITG_08022.
L-Leucine <=> 4-Methyl-2-oxopentanoate. L-Leucine + 2-Oxoglutarate <=> 4-Methyl-2-oxopentanoate + L-Glutamate (R01090, EC 2.6.1.42). Catalysed by branched-chain amino acid aminotransferase: PITG_15449.
